Glycolysis in Changchengzhania lutea SM1355

Genome GCF_006974145.1 (Bacteroidota); 10 of 18 orthologous groups present.

- Pgi, Glucose-6-phosphate isomerase (COG0166; EC 5.3.1.9): FAF07_RS06330 (WP_142784310.1, 539 aa)
- PfkA, 6-phosphofructokinase, ATP- or PPi-dependent (COG0205; EC 2.7.1.11;EC 2.7.1.90): FAF07_RS15410 (WP_142785942.1, 328 aa)
- RbsK, 6-phosphofructokinase, ribokinase family (COG0524; EC 2.7.1.11): FAF07_RS01375 (WP_142783411.1, 348 aa), FAF07_RS08580 (WP_142786574.1, 308 aa), FAF07_RS09860 (WP_246067679.1, 312 aa), FAF07_RS17720 (WP_142786370.1, 348 aa), FAF07_RS17725 (WP_142786371.1, 334 aa)
- Fba, Fructose bisphosphate aldolase, class II (COG0191; EC 4.1.2.13): FAF07_RS12265 (WP_142785376.1, 355 aa)
- TpiA, Triosephosphate isomerase (COG0149; EC 5.3.1.1): FAF07_RS01790 (WP_142783491.1, 249 aa)
- GapA, Glyceraldehyde-3-phosphate dehydrogenase (COG0057; EC 1.2.1.12): FAF07_RS00050 (WP_142783170.1, 482 aa), FAF07_RS08360 (WP_142784669.1, 331 aa), FAF07_RS12580 (WP_142785433.1, 338 aa), FAF07_RS15415 (WP_142785943.1, 333 aa)
- Pgk, 3-phosphoglycerate kinase (COG0126; EC 2.7.2.3): FAF07_RS07405 (WP_142784496.1, 395 aa)
- GpmI, Phosphoglycerate mutase, BPG-independent (COG0696; EC 5.4.2.12): FAF07_RS12440 (WP_142785408.1, 505 aa)
- Eno, Enolase (COG0148; EC 4.2.1.11): FAF07_RS03875 (WP_142783876.1, 430 aa)
- PykF, Pyruvate kinase (COG0469; EC 2.7.1.40): FAF07_RS08620 (WP_142784721.1, 480 aa)
Not found in this genome: Glk (COG0837), Hxk (COG5026), OxdD (COG2140), Pfk2 (COG4809), Fba1 (COG3588), FbaB (COG1830), GpmA (COG0588), ApgM (COG3635)
